Organism: Certhia brachydactyla. Proteins placed by automatic annotation (unreviewed entries).

Sub-pathway: hypotaurine from L-cysteine
Step 1 of 2: cysteine dioxygenase (EC 1.13.11.20). Genes: Cdo1 (CERBRA_R06022, A0A7L1VZV7)
  L-cysteine + O2 = 3-sulfino-L-alanine + H(+) [RHEA:20441]

Pathway: taurine biosynthesis (organosulfur biosynthesis) in Certhia brachydactyla.
